Tetrahydrofolate biosynthesis in Clostridioides difficile 630

Class: Cofactor biosynthesis. Proteins placed by automatic annotation (unreviewed entries).

Sub-pathway: 2-amino-4-hydroxy-6-hydroxymethyl-7,8-dihydropteridine diphosphate from 7,8-dihydroneopterin triphosphate
Step 3 of 4: dihydroneopterin aldolase (EC 4.1.2.25). Genes: folB (CD630_14510, Q18BX1)
  7,8-dihydroneopterin = 6-hydroxymethyl-7,8-dihydropterin + glycolaldehyde [RHEA:10540]
Step 4 of 4: 2-amino-4-hydroxy-6-hydroxymethyldihydropteridine diphosphokinase (EC 2.7.6.3). Genes: folK (CD630_14520, Q18BX4)
  6-hydroxymethyl-7,8-dihydropterin + ATP = (7,8-dihydropterin-6-yl)methyl diphosphate + AMP + H(+) [RHEA:11412]

Sub-pathway: 7,8-dihydrofolate from 2-amino-4-hydroxy-6-hydroxymethyl-7,8-dihydropteridine diphosphate and 4-aminobenzoate
Step 1 of 2: dihydropteroate synthase (EC 2.5.1.15). Genes: folP (CD630_14500, Q18BX0)
  (7,8-dihydropterin-6-yl)methyl diphosphate + 4-aminobenzoate = 7,8-dihydropteroate + diphosphate [RHEA:19949]
